Organism: Azospirillum brasilense Sp 7, genome GCF_001315015.1 (Alphaproteobacteria); 12 of 12 orthologous groups of one pathway present.

- MetL1, Aspartate kinase (COG0527; EC 2.7.2.4): AMK58_RS21060 (WP_035677976.1, 411 aa)
- Asd, Aspartate-semialdehyde dehydrogenase (COG0136; EC 1.2.1.11): AMK58_RS02660 (WP_035675807.1, 339 aa), AMK58_RS17315 (WP_035676141.1, 337 aa)
- DapA, 4-hydroxy-tetrahydrodipicolinate synthase (COG0329; EC 4.3.3.7): AMK58_RS07435 (WP_035673710.1, 291 aa), AMK58_RS15250 (WP_035676987.1, 304 aa), AMK58_RS27385 (WP_059399695.1, 308 aa)
- DapB, 4-hydroxy-tetrahydrodipicolinate reductase (COG0289; EC 1.17.1.8): AMK58_RS00595 (WP_035670232.1, 265 aa)
- DapD, Tetrahydrodipicolinate N-succinyltransferase (COG2171; EC 2.3.1.117): AMK58_RS12295 (WP_035671218.1, 280 aa)
- AbgB, N-acetyldiaminopimelate deacetylase (COG1473; EC 3.5.1.47): AMK58_RS23910 (WP_035683039.1, 390 aa), AMK58_RS25810 (WP_035683043.1, 399 aa)
- DapF, Diaminopimelate epimerase (COG0253; EC 5.1.1.7): AMK58_RS02475 (WP_035675871.1, 278 aa)
- LysA, Diaminopimelate decarboxylase (COG0019; EC 4.1.1.20): AMK58_RS02225 (WP_035669307.1, 378 aa), AMK58_RS08120 (WP_035674653.1, 424 aa), AMK58_RS14705 (WP_035677233.1, 421 aa)
- ARO8, 2-aminoadipate aminotransferase (COG1167; EC 2.6.1.39): AMK58_RS05515 (WP_035672695.1, 404 aa), AMK58_RS06000 (WP_236778188.1, 474 aa), AMK58_RS14890 (WP_059399133.1, 480 aa), AMK58_RS19750 (WP_035678463.1, 496 aa), AMK58_RS22925 (WP_059399501.1, 480 aa), AMK58_RS27065 (WP_079285638.1, 482 aa)
- LysX, LysW-2-aminoadipate ligase (COG0189; EC 6.3.2.43): AMK58_RS13825 (WP_035670609.1, 318 aa), AMK58_RS17300 (WP_059399225.1, 493 aa), AMK58_RS22330 (WP_035680336.1, 295 aa)
- Lys2b, 2-aminoadipate reductase (COG3320; EC 1.2.1.31): AMK58_RS14010 (WP_051140532.1, 387 aa), AMK58_RS23740 (WP_059399527.1, 4196 aa)
- Saccharopine reductase, EC 1.5.1.10 (COG1748): AMK58_RS26285 (WP_035682242.1, 375 aa)

Pathway or system: Lysine biosynthesis.
